Path2Models BMID000000140504: Pentose phosphate pathway
Organism: Theileria parva strain Muguga
11 reactions and 7 genes.
The model assigns no subsystems; reactions are grouped by the KEGG pathway of their KEGG reaction, so a group may be only a fragment of its pathway. Arrows are two-way because the pipeline did not curate directions.

reaction | equation | compartment | EC | gene rule | PMID
D-fructose-1,6-bisphosphate D-glyceraldehyde-3-phosphate-lyase (glycerone-phosphate-forming) | D-fructofuranose 1,6-bisphosphate(4-) <=> D-glyceraldehyde 3-phosphate + glycerone phosphate | intracellular | 4.1.2.13 | fba | -
ATP:D-fructose-6-phosphate 1-phosphotransferase | H(+) + D-fructofuranose 1,6-bisphosphate(4-) + ADP <=> ATP + beta-D-fructofuranose 6-phosphate(2-) | intracellular | 2.7.1.11 | PFP-BETA2 | -
alpha-D-Glucose 6-phosphate ketol-isomerase | beta-D-fructofuranose 6-phosphate(2-) <=> alpha-D-glucose 6-phosphate(2-) | intracellular | 5.3.1.9 | TpMuguga_03g00346 | -
alpha-D-Glucose 6-phosphate ketol-isomerase | alpha-D-glucose 6-phosphate(2-) <=> beta-D-glucose 6-phosphate(2-) | intracellular | 5.1.3.15, 5.3.1.9 | TpMuguga_03g00346 | -
D-glucose-6-phosphate:NADP+ 1-oxidoreductase | H(+) + 6-O-phosphono-D-glucono-1,5-lactone + NADPH <=> NADP(+) + beta-D-glucose 6-phosphate(2-) | intracellular | 1.1.1.49 | G6PD | -
6-phospho-D-gluconate:NADP+ 2-oxidoreductase (decarboxylating) | CO(2) + D-ribulose 5-phosphate(2-) + NADPH <=> 6-phosphonatooxy-D-gluconate + NADP(+) | intracellular | 1.1.1.-, 1.1.1.44 | pgdP | -
6-Phospho-D-glucono-1,5-lactone lactonohydrolase | H2O + 6-O-phosphono-D-glucono-1,5-lactone <=> H(+) + 6-phosphonatooxy-D-gluconate | intracellular | 3.1.1.31 | G6PD | -
D-Fructose-1,6-bisphosphate 1-phosphohydrolase | H2O + D-fructofuranose 1,6-bisphosphate(4-) <=> beta-D-fructofuranose 6-phosphate(2-) + phosphate | intracellular | 3.1.3.11 | PFP-BETA2 | -
ADP:D-fructose-6-phosphate 1-phosphotransferase | H(+) + AMP + D-fructofuranose 1,6-bisphosphate(4-) <=> ADP + beta-D-fructofuranose 6-phosphate(2-) | intracellular | 2.7.1.146 | PFP-BETA2 | -
ATP:D-ribose-5-phosphate diphosphotransferase | H(+) + AMP + 5-phosphoribosyl diphosphate <=> ATP + D-ribose 5-phosphate | intracellular | 2.7.6.1 | PRPS2 | -
D-ribose-5-phosphate aldose-ketose-isomerase | D-ribulose 5-phosphate(2-) <=> D-ribose 5-phosphate | intracellular | 5.3.1.20, 5.3.1.6 | TP03_0628 | -